Organism: Oryza alta
Source: MapMan bin assignment (PLAZA 5.0)

Genes assigned to this bin (2):
- GWHGAZTO042422
- GWHGAZTO090087

MapMan bin: Carbohydrate metabolism > nucleotide sugar biosynthesis > UDP-N-acetylglucosamine biosynthesis > de novo biosynthesis > N-acetylglucosamine-phosphate mutase
Identifier: 3.13.9.1.3
Parent bin: Carbohydrate metabolism > nucleotide sugar biosynthesis > UDP-N-acetylglucosamine biosynthesis > de novo biosynthesis
